Porphyrin metabolism - Pseudoalteromonas distincta
KEGG pathway pdv00860
Organism: Pseudoalteromonas distincta (Prokaryotes > Bacteria > other Gammaproteobacteria > Pseudoalteromonas)
Derived from the reference map by orthology, which does not show that the pathway is active here.
Class: Metabolism > Metabolism of cofactors and vitamins

Porphyrins are a group of chemical compounds with the backbone ring structure consisting of four linked pyrrole units. Metal complexes of porphyrins, as well as those of corrinoids with the one-carbon shorter ring structure, play important biological roles. They include iron-containing heme, magnesium-containing chlorophyll, nickel-containing coenzyme F430 and cobalt-containing cobamide (such as vitamin B12 coenzyme) as shown in this map.

Heme biosynthesis, plants and bacteria, glutamate => heme (module M00121, complete in this genome):
1) L-Glutamate => L-Glutamyl-tRNA(Glu). tRNA(Glu) + L-Glutamate + ATP <=> L-Glutamyl-tRNA(Glu) + Diphosphate + AMP (R05578, EC 6.1.1.17). Catalysed by glutamyl-tRNA synthetase: FFU37_02395.
2) L-Glutamyl-tRNA(Glu) => (S)-4-Amino-5-oxopentanoate. L-Glutamyl-tRNA(Glu) + NADPH + H+ <=> (S)-4-Amino-5-oxopentanoate + tRNA(Glu) + NADP+ (R04109, EC 1.2.1.70). Catalysed by glutamyl-tRNA reductase: hemA (FFU37_09770).
3) (S)-4-Amino-5-oxopentanoate => 5-Aminolevulinate. 5-Aminolevulinate <=> (S)-4-Amino-5-oxopentanoate (R02272, EC 5.4.3.8). Catalysed by glutamate-1-semialdehyde 2,1-aminomutase: hemL (FFU37_11275).
4) 5-Aminolevulinate => Porphobilinogen. 2 5-Aminolevulinate <=> Porphobilinogen + 2 H2O (R00036, EC 4.2.1.24). Catalysed by porphobilinogen synthase: hemB (FFU37_15935).
5) Porphobilinogen => Hydroxymethylbilane. 4 Porphobilinogen + H2O <=> Hydroxymethylbilane + 4 Ammonia (R00084, EC 2.5.1.61). Catalysed by hydroxymethylbilane synthase: hemC (FFU37_14865).
6) Hydroxymethylbilane => Uroporphyrinogen III. Hydroxymethylbilane <=> Uroporphyrinogen III + H2O (R03165, EC 4.2.1.75). Catalysed by uroporphyrinogen III methyltransferase / synthase: FFU37_14860.
7) Uroporphyrinogen III => Coproporphyrinogen III. Uroporphyrinogen III <=> Coproporphyrinogen III + 4 CO2 (R03197, EC 4.1.1.37). Catalysed by uroporphyrinogen decarboxylase: hemE (FFU37_16165).
8) Coproporphyrinogen III => Protoporphyrinogen IX. Coproporphyrinogen III + Oxygen <=> Protoporphyrinogen IX + 2 CO2 + 2 H2O (R03220, EC 1.3.3.3). Catalysed by coproporphyrinogen III oxidase: hemF (FFU37_15585). Alternatively: Coproporphyrinogen III + 2 S-Adenosyl-L-methionine <=> Protoporphyrinogen IX + 2 CO2 + 2 L-Methionine + 2 5'-Deoxyadenosine (R06895, EC 1.3.98.3). Catalysed by oxygen-independent coproporphyrinogen III oxidase: hemN (FFU37_00395).
9) Protoporphyrinogen IX => Protoporphyrin. Protoporphyrinogen IX + 3 Acceptor <=> Protoporphyrin + 3 Reduced acceptor (R12605, EC 1.3.99.-). Catalysed by protoporphyrinogen IX oxidase: FFU37_11265.
10) Protoporphyrin => Heme. Protoporphyrin + Fe2+ <=> Heme + 2 H+ (R00310, EC 4.98.1.1). Catalysed by protoporphyrin/coproporphyrin ferrochelatase: FFU37_17835.

Siroheme biosynthesis, glutamyl-tRNA => siroheme (module M00846, complete in this genome):
1) L-Glutamyl-tRNA(Glu) => (S)-4-Amino-5-oxopentanoate. Reaction R04109 (hemA), as in step 2 of module M00121.
2) (S)-4-Amino-5-oxopentanoate => 5-Aminolevulinate. Reaction R02272 (hemL), as in step 3 of module M00121.
3) 5-Aminolevulinate => Porphobilinogen. Reaction R00036 (hemB), as in step 4 of module M00121.
4) Porphobilinogen => Hydroxymethylbilane. Reaction R00084 (hemC), as in step 5 of module M00121.
5) Hydroxymethylbilane => Uroporphyrinogen III. Reaction R03165 (FFU37_14860), as in step 6 of module M00121.
6) Uroporphyrinogen III => Precorrin 2. 2 S-Adenosyl-L-methionine + Uroporphyrinogen III <=> 2 S-Adenosyl-L-homocysteine + Precorrin 2 (R03194, EC 2.1.1.107). Catalysed by uroporphyrin-III C-methyltransferase / precorrin-2 dehydrogenase / sirohydrochlorin ferrochelatase: cobA (FFU37_16735); uroporphyrin-III C-methyltransferase: cobA (FFU37_08020); uroporphyrinogen III methyltransferase / synthase: FFU37_14860.
7) Precorrin 2 => Sirohydrochlorin. Precorrin 2 + NAD+ <=> Sirohydrochlorin + NADH + H+ (R03947, EC 1.3.1.76). Catalysed by uroporphyrin-III C-methyltransferase / precorrin-2 dehydrogenase / sirohydrochlorin ferrochelatase: cobA.
8) Sirohydrochlorin => Siroheme. Siroheme + 2 H+ <=> Fe2+ + Sirohydrochlorin (R02864, EC 4.99.1.4). Catalysed by uroporphyrin-III C-methyltransferase / precorrin-2 dehydrogenase / sirohydrochlorin ferrochelatase: cobA.

Further reactions:
* Cob(II)yrinate a,c diamide => Adenosyl cobyrinate a,c diamide. 2 ATP + 2 Cob(II)yrinate a,c diamide + [Reduced NADPH---hemoprotein reductase] <=> 2 Triphosphate + 2 Adenosyl cobyrinate a,c diamide + [Oxidized NADPH---hemoprotein reductase] (R12184, EC 2.5.1.17). Catalysed by cob(I)alamin adenosyltransferase: cobO (FFU37_12780).
* Adenosyl cobyrinate a,c diamide => Adenosyl cobyrinate hexaamide. Adenosyl cobyrinate a,c diamide + 4 L-Glutamine + 4 ATP + 4 H2O <=> Adenosyl cobyrinate hexaamide + 4 L-Glutamate + 4 Orthophosphate + 4 ADP (R05225, EC 6.3.5.10). Catalysed by adenosylcobyric acid synthase: FFU37_12785.
* Adenosyl cobyrinate hexaamide => Adenosyl cobinamide. ATP + Adenosyl cobyrinate hexaamide + (R)-1-Aminopropan-2-ol <=> ADP + Orthophosphate + Adenosyl cobinamide (R07302, EC 6.3.1.10). Catalysed by adenosylcobinamide-phosphate synthase: FFU37_12515.
* Adenosyl cobyrinate hexaamide => Adenosyl cobinamide phosphate. Adenosyl cobyrinate hexaamide + D-1-Aminopropan-2-ol O-phosphate + ATP <=> Adenosyl cobinamide phosphate + ADP + Orthophosphate (R06529, EC 6.3.1.10). Catalysed by adenosylcobinamide-phosphate synthase: FFU37_12515.
* Coproporphyrin III => Fe-coproporphyrin III. Fe-coproporphyrin III + 2 H+ <=> Coproporphyrin III + Fe2+ (R11329, EC 4.99.1.9). Catalysed by protoporphyrin/coproporphyrin ferrochelatase: FFU37_17835.
* Cob(I)yrinate a,c diamide => Adenosyl cobyrinate a,c diamide. Cob(I)yrinate a,c diamide + ATP <=> Adenosyl cobyrinate a,c diamide + Triphosphate (R05220, EC 2.5.1.17). Catalysed by cob(I)alamin adenosyltransferase: cobO.
* Uroporphyrinogen I => Coproporphyrinogen I. Uroporphyrinogen I <=> Coproporphyrinogen I + 4 CO2 (R04972, EC 4.1.1.37). Catalysed by uroporphyrinogen decarboxylase: hemE.
* Fe2+ => Fe3+. Oxygen + 4 Fe2+ + 4 H+ <=> 4 Fe3+ + 2 H2O (R00078, EC 1.16.3.1). Catalysed by bacterioferritin: bfr (FFU37_19355), bfr (FFU37_19360).
* Heme => Heme O. Heme + H2O + trans,trans-Farnesyl diphosphate <=> Heme O + Diphosphate (R07411, EC 2.5.1.141). Catalysed by heme o synthase: FFU37_11140, FFU37_14610.
* Heme O => Heme A. Heme O + H2O + 2 Acceptor <=> Heme A + 2 Reduced acceptor (R07412, EC 1.17.99.9). Catalysed by heme a synthase: FFU37_14615.
* Heme => Biliverdin-IX-delta + Fe2+. Heme + 3 Reduced acceptor + 3 Oxygen <=> Biliverdin-IX-delta + CO + Fe2+ + 3 Acceptor + 3 H2O (R11816, EC 1.14.99.58). Catalysed by heme oxygenase (biliverdin-IX-beta and delta-forming): FFU37_17450.
* Heme => Biliverdin-IX-beta + Fe2+. Heme + 3 Reduced acceptor + 3 Oxygen <=> Biliverdin-IX-beta + CO + Fe2+ + 3 Acceptor + 3 H2O (R11817, EC 1.14.99.58). Catalysed by heme oxygenase (biliverdin-IX-beta and delta-forming): FFU37_17450.
* Cob(I)alamin => Cobamide coenzyme. ATP + Cob(I)alamin <=> Triphosphate + Cobamide coenzyme (R01492, EC 2.5.1.17). Catalysed by cob(I)alamin adenosyltransferase: cobO.
* Cobinamide => Adenosyl cobinamide. ATP + Cobinamide <=> Triphosphate + Adenosyl cobinamide (R07268, EC 2.5.1.17). Catalysed by cob(I)alamin adenosyltransferase: cobO.

Modules complete in this genome:
* Heme biosynthesis, plants and bacteria, glutamate => heme (M00121)
* Siroheme biosynthesis, glutamyl-tRNA => siroheme (M00846)
